Betaine biosynthesis via choline pathway in Alaudala cheleensis

Class: Amine and polyamine biosynthesis. Proteins placed by automatic annotation (unreviewed entries).

Sub-pathway: betaine aldehyde from choline (cytochrome c reductase route)
Step 1 of 1: choline dehydrogenase (EC 1.1.99.1). Genes: Chdh (ALACHE_R13371, A0A7L2CH41)
  choline + A = betaine aldehyde + AH2 [RHEA:17433]
